5-phospho-alpha-D-ribose 1-diphosphate biosynthesis in Brevibacterium iodinum ATCC 49514

Class: Metabolic intermediate biosynthesis. Proteins placed by automatic annotation (unreviewed entries).

Sub-pathway: 5-phospho-alpha-D-ribose 1-diphosphate from D-ribose 5-phosphate (route I)
Step 1 of 1: ribose-phosphate diphosphokinase (EC 2.7.6.1). Genes: prs (BI49514_01208, A0A2H1IQA0)
  D-ribose 5-phosphate + ATP = 5-phospho-alpha-D-ribose 1-diphosphate + AMP + H(+) [RHEA:15609]
